DTTP biosynthesis in Streptomyces chromofuscus

Class: Pyrimidine metabolism. Proteins placed by automatic annotation (unreviewed entries).

Member: thymidylate synthase (FAD) (EC 2.1.1.148). Genes: thyX (IPT68_27230, A0A7M2T406)
  dUMP + (6R)-5,10-methylene-5,6,7,8-tetrahydrofolate + NADPH + H(+) = dTMP + (6S)-5,6,7,8-tetrahydrofolate + NADP(+) [RHEA:29043]
